One subsystem of Ppolonicum (Penicillium-GEMs), a genome-scale metabolic model of Penicillium polonicum: 8 reactions and 10 genes.
The model file names no subsystems; reactions are grouped by the subsystem or pathway that their identifiers have in BiGG, VMH, KEGG or MetaCyc, so a group may be only a fragment of its pathway.

1. no name ENZRXN66-2249
   ATP + UDP → UTP + ADP  (CCO-CYTOSOL)
   Genes: PENSP4T00000010069

2. no name ENZRXN66-367
   L-glutamine + H2O + ATP + UTP → ADP + L-glutamate + 2 H+ + phosphate + CTP  (CCO-CYTOSOL)
   Genes: PENSP4T00000006797 or PENSP4T00000008496

3. no name ENZRXN66-5784
   D-ribose 5-phosphate + ATP ⇌ AMP + H+ + 5-phospho-alpha-D-ribose 1-diphosphate  (CCO-CYTOSOL)
   Genes: PENSP4T00000010759 or PENSP4T00000001351 or PENSP4T00000004633

4. no name ENZRXN3O-1475
   5-phospho-alpha-D-ribose 1-diphosphate + orotate → diphosphate + orotidine 5'-phosphate  (CCO-CYTOSOL)
   Genes: PENSP4T00000001079

5. no name ENZRXN3O-1101
   H+ + orotidine 5'-phosphate → UMP + CO2  (CCO-CYTOSOL)
   Genes: PENSP4T00000010324

6. no name ENZRXN-18493
   UMP + ATP → UDP + ADP  (CCO-CYTOSOL)
   Genes: PENSP4T00000007422

7. no name ENZRXN66-580
   L-aspartate + carbamoyl phosphate → phosphate + H+ + N-carbamoyl-L-aspartate  (CCO-CYTOSOL)
   Genes: PENSP4T00000005065

8. no name ENZRXN66-204
   H+ + N-carbamoyl-L-aspartate → (S)-dihydroorotate + H2O  (CCO-CYTOSOL)
   Genes: PENSP4T00000005065

Genes: PENSP4T00000001079, PENSP4T00000007422, PENSP4T00000010069, PENSP4T00000006797, PENSP4T00000008496, PENSP4T00000010759, PENSP4T00000001351, PENSP4T00000004633, PENSP4T00000010324, PENSP4T00000005065

Subsystem: superpathway of histidine, purine, and pyrimidine biosynthesis